Pathway: Spliceosome - Notothenia coriiceps (black rockcod)
KEGG pathway ncc03040
Organism: Notothenia coriiceps (black rockcod) (Eukaryotes > Animals > Fishes > other Teleostei)
Genes are placed on KEGG's reference pathway by orthology. The organism may not use every step.
Class: Genetic Information Processing > Transcription

After transcription, eukaryotic mRNA precursors contain protein-coding exons and noncoding introns. In the following splicing, introns are excised and exons are joined by a macromolecular complex, the spliceosome. The standard spliceosome is made up of five small nuclear ribonucleoproteins (snRNPs), U1, U2, U4, U5, and U6 snRNPs, and several spliceosome-associated proteins (SAPs). Spliceosomes are not a simple stable complex, but a dynamic family of particles that assemble on the mRNA precursor and help fold it into a conformation that allows transesterification to proceed. Various spliceosome forms (e.g. A-, B- and C-complexes) have been identified.

Genes
hspa1b (104942238): heat shock 70 kDa protein-like [K03283]
104944608: heat shock cognate 71 kDa protein-like [K03283]
hspa6 (104945953): heat shock 70 kDa protein 6 [K03283]
hspa8 (104954997): heat shock cognate 71 kDa protein isoform X1 [K03283]
104961379: heat shock cognate 70 kDa protein-like [K03283]
snw1 (104943390): SNW domain-containing protein 1 [K06063]
ppie (104946723): peptidyl-prolyl cis-trans isomerase E [K09564; EC 5.2.1.8]
ppih (104945174): peptidyl-prolyl cis-trans isomerase H [K09567; EC 5.2.1.8]
prpf19 (104945944): pre-mRNA-processing factor 19 [K10599; EC 2.3.2.27]
snrpd1 (104947031): small nuclear ribonucleoprotein D1 [K11087]
snrpd3 (104945409): small nuclear ribonucleoprotein Sm D3 [K11088]
snrpa (104956262): U1 small nuclear ribonucleoprotein A [K11091]
snrpa1 (104947960): U2 small nuclear ribonucleoprotein A' [K11092]
snrnp70 (104950543): U1 small nuclear ribonucleoprotein 70kDa [K11093]
snrpb2 (104965765): U2 small nuclear ribonucleoprotein B'' [K11094]
snrpc (104950987): U1 small nuclear ribonucleoprotein C [K11095]
snrpd2 (104942512): small nuclear ribonucleoprotein D2 [K11096]
snrpf (104945680): small nuclear ribonucleoprotein F [K11098]
sart1 (104967106): U4/U6.U5 tri-snRNP-associated protein 1 [K11984]
lsm3 (104944783): U6 snRNA-associated Sm-like protein LSm3 [K12622]
lsm4 (104958138): U6 snRNA-associated Sm-like protein LSm4 [K12623]
lsm5 (104949963): U6 snRNA-associated Sm-like protein LSm5 [K12624]
lsm6 (104943278): U6 snRNA-associated Sm-like protein LSm6 [K12625]
lsm7 (104959695): U6 snRNA-associated Sm-like protein LSm7 [K12626]
lsm8 (104967833): LSM8 homolog, U6 small nuclear RNA associated [K12627]
prpf4 (104953514): U4/U6 small nuclear ribonucleoprotein PRP4 [K12662]
ppil1 (104941787): peptidyl-prolyl cis-trans isomerase-like 1 [K12733; EC 5.2.1.8]
hnrnpa1 (104952546): heterogeneous nuclear ribonucleoprotein A1 isoform X1 [K12741]
hnrnpa3 (104965533): heterogeneous nuclear ribonucleoprotein A3 isoform X1 [K12741]
ddx46 (104943598): ATP-dependent RNA helicase DDX46/PRP5 [K12811; EC 5.6.2.7]
dhx16 (104953107): pre-mRNA-splicing factor ATP-dependent RNA helicase DHX16 [K12813; EC 5.6.2.6]
dhx38 (104964796): pre-mRNA-splicing factor ATP-dependent RNA helicase DHX38/PRP16 [K12815; EC 5.6.2.6]
cdc40 (104961974): pre-mRNA-processing factor 17 [K12816]
prpf18 (104941364): pre-mRNA-splicing factor 18 [K12817]
104957582: ATP-dependent RNA helicase DHX8-like [K12818; EC 5.6.2.6]
slu7 (104947747): pre-mRNA-processing factor SLU7 [K12819]
104943565: putative pre-mRNA-splicing factor ATP-dependent RNA helicase DHX15 [K12820; EC 5.6.2.6]
dhx15 (104948617): putative pre-mRNA-splicing factor ATP-dependent RNA helicase DHX15 [K12820; EC 5.6.2.6]
prpf40a (104950823): pre-mRNA-processing factor 40 [K12821]
rbm25b (104950077): RNA-binding protein 25 [K12822]
ddx5 (104944580): probable ATP-dependent RNA helicase DDX5 [K12823; EC 5.6.2.7]
104957960: probable ATP-dependent RNA helicase DDX5 isoform X1 [K12823; EC 5.6.2.7]
sf3a1 (104959506): splicing factor 3A subunit 1 [K12825]
sf3a2 (104948977): splicing factor 3A subunit 2 [K12826]
sf3a3 (104941000): splicing factor 3A subunit 3 [K12827]
104953348: splicing factor 3B subunit 1 [K12828]
104955070: splicing factor 3B subunit 2 [K12829]
104966864: splicing factor 3B subunit 3 [K12830]
sf3b4 (104963039): splicing factor 3B subunit 4 [K12831]
sf3b5 (104946548): splicing factor 3B subunit 5 [K12832]
sf3b6 (104953679): pre-mRNA branch site protein p14 [K12833]
ddx42 (104950400): ATP-dependent RNA helicase DDX42 [K12835; EC 5.6.2.7]
u2af2a (104960428): splicing factor U2AF 65 kDa subunit [K12837]
104966625: splicing factor U2AF 65 kDa subunit [K12837]
puf60b (104955352): poly(U)-binding-splicing factor PUF60 [K12838]
smndc1 (104956669): survival of motor neuron-related-splicing factor 30 [K12839]
rbm17 (104955340): splicing factor 45 [K12840]
zgc:163098 (104946896): U2-associated protein SR140 [K12842]
prpf3 (104949523): U4/U6 small nuclear ribonucleoprotein PRP3 [K12843]
prpf31 (104960457): U4/U6 small nuclear ribonucleoprotein PRP31 [K12844]
nhp2l1 (104958529): NHP2-like protein 1 [K12845]
snrnp27 (104952301): U4/U6.U5 tri-snRNP-associated protein 3 [K12846]
usp39 (104941604): U4/U6.U5 tri-snRNP-associated protein 2 [K12847]
prpf38b (104964317): pre-mRNA-splicing factor 38B [K12850]
snrnp200 (104961760): pre-mRNA-splicing helicase BRR2 [K12854; EC 5.6.2.6]
prpf6 (104952201): pre-mRNA-processing factor 6 [K12855]
prpf8 (104966717): pre-mRNA-processing factor 8 [K12856]
snrnp40 (104967410): Prp8 binding protein [K12857]
ddx23 (104952765): ATP-dependent RNA helicase DDX23/PRP28 [K12858; EC 5.6.2.7]
txnl4a (104964681): U5 snRNP protein, DIM1 family [K12859]
bcas2 (104956731): pre-mRNA-splicing factor SPF27 [K12861]
plrg1 (104965750): pleiotropic regulator 1 [K12862]
cwc15 (104954621): protein CWC15 [K12863]
ctnnbl1 (104945968): beta-catenin-like protein 1 [K12864]
pqbp1 (104943901): polyglutamine-binding protein 1 [K12865]
xab2 (104952490): pre-mRNA-splicing factor SYF1 [K12867]
syf2 (104956395): pre-mRNA-splicing factor SYF2 [K12868]
crnkl1 (104944475): crooked neck [K12869]
ccdc12 (104948736): coiled-coil domain-containing protein 12 [K12871]
rbm22 (104947119): pre-mRNA-splicing factor RBM22/SLT11 [K12872]
bud31 (104958729): bud site selection protein 31 [K12873]
aqr (104950382): intron-binding protein aquarius [K12874]
104943187: apoptotic chromatin condensation inducer in the nucleus-like isoform X1 [K12875]
acin1b (104949277): LOW QUALITY PROTEIN: apoptotic chromatin condensation inducer in the nucleus-like [K12875]
acin1 (104956584): apoptotic chromatin condensation inducer in the nucleus [K12875]
rbm8a (104949793): RNA-binding protein 8A isoform X1 [K12876]
magoh (104944001): protein mago nashi homolog [K12877]
thoc1 (104942422): THO complex subunit 1 [K12878]
thoc3 (104962723): THO complex subunit 3 [K12880]
alyref (104948528): THO complex subunit 4 [K12881]
104956261: THO complex subunit 4-like [K12881]
ncbp2 (104946582): nuclear cap-binding protein subunit 2 [K12883]
rbmx (104957985): heterogeneous nuclear ribonucleoprotein G [K12885]
104946371: heterogeneous nuclear ribonucleoprotein K [K12886]
hnrnpk (104966900): heterogeneous nuclear ribonucleoprotein K [K12886]
hnrnpm (104964623): heterogeneous nuclear ribonucleoprotein M [K12887]
hnrnpub (104968259): heterogeneous nuclear ribonucleoprotein U [K12888]
srsf1a (104947829): serine/arginine-rich splicing factor 1 [K12890]
srsf2b (104946423): serine/arginine-rich splicing factor 2-like [K12891]
srsf6 (104943887): serine/arginine-rich splicing factor 4/5/6 [K12893]
srsf5b (104962905): serine/arginine-rich splicing factor 4/5/6 [K12893]
104967457: serine/arginine-rich splicing factor 4/5/6 [K12893]
srsf7a (104943685): serine/arginine-rich splicing factor 7 [K12896]
104943021: transformer-2 protein homolog beta-like [K12897]
tra2a (104960965): transformer-2 protein homolog alpha [K12897]
tra2b (104965966): transformer-2 protein homolog beta [K12897]
srsf10 (104941892): serine/arginine-rich splicing factor 10 isoform X1 [K12900]
104953953: serine/arginine-rich splicing factor 10-like [K12900]
104940820: splicing factor 1 [K13095]
taf15 (104940865): RNA-binding protein FUS [K13098]
bud13 (104964656): pre-mRNA-splicing factor CWC26 [K13106]
rbmx2 (104954859): RNA-binding motif protein, X-linked 2 [K13107]
snip1 (104941908): smad nuclear-interacting protein 1 [K13108]
thoc5 (104947810): THO complex subunit 5 homolog [K13174]
casc3 (104955753): protein CASC3 [K14323]
srsf9 (104958899): serine/arginine-rich splicing factor 9 [K21123]
cwc25 (104956478): pre-mRNA-splicing factor CWC25 [K28450]
yju2 (104967398): splicing factor YJU2 [K28527]
